Cell cycle organisation > organelle division > plastid division > ARC5-recruitment factor (PDV)
Gossypium hirsutum, MapMan bin assignment (PLAZA 5.0)

Identifier: 13.6.1.4
Parent bin: Cell cycle organisation > organelle division > plastid division

Genes assigned to this bin (6):
Gohir.A12G252100, Gohir.D07G144800, Gohir.A01G181100, Gohir.A07G139700, Gohir.D12G253400, Gohir.D01G172200
